A KEGG organism pathway
Organism: Giardia lamblia (Eukaryotes > Protists > Metamonada > Diplomonads)
Derived from the reference map by orthology, which does not show that the pathway is active here.
Only part of this genome's gene assignments is listed here.

[Reactions]
Phenylpyruvate <=> L-Phenylalanine. L-Phenylalanine + 2-Oxoglutarate <=> Phenylpyruvate + L-Glutamate (R00694, EC 2.6.1.1). Catalysed by aspartate aminotransferase, cytoplasmic: GL50803_0091056.
3-(4-Hydroxyphenyl)pyruvate <=> L-Tyrosine. L-Tyrosine + 2-Oxoglutarate <=> 3-(4-Hydroxyphenyl)pyruvate + L-Glutamate (R00734, EC 2.6.1.1). Catalysed by aspartate aminotransferase, cytoplasmic: GL50803_0091056.

This pathway is Phenylalanine, tyrosine and tryptophan biosynthesis - Giardia lamblia.
KEGG pathway gla00400
Class: Metabolism > Amino acid metabolism
